Organism: Halomonas shengliensis. Proteins placed by automatic annotation (unreviewed entries).

Sub-pathway: KDO(2)-lipid A from CMP-3-deoxy-D-manno-octulosonate and lipid IV(A)
Step 3 of 4: Kdo2-lipid IVA acyltransferase (EC 2.3.1.241). Genes: lpxL (SAMN04487957_101309, A0A1H0D8J7)
  an alpha-Kdo-(2->4)-alpha-Kdo-(2->6)-lipid IVA + a fatty acyl-[ACP] = an alpha-Kdo-(2->4)-alpha-Kdo-(2->6)-(acyl)-lipid IVA + holo-[ACP] [RHEA:69396]

Not placed at a step:
Other members. Genes: acpP (SAMN04487957_11186, A0A1H0M9E7)

Pathway: KDO(2)-lipid A biosynthesis (glycolipid biosynthesis) in Halomonas shengliensis.
